NAD metabolism in Oxalobacter formigenes OXCC13
Subsystem of AGORA2 Oxalobacter formigenes OXCC13, a genome-scale metabolic model of Oxalobacter formigenes OXCC13, version 2.01. It holds 12 reactions and 9 genes.
Reactions are grouped by the subsystem they have in other AGORA2 strains.

reaction | equation | compartment | EC | gene rule | PMID
L-aspartate oxidase | L-aspartate + H2O + O2 => Hydrogen peroxide + Ammonium + Oxaloacetate | cytoplasm | 1.4.3.16 | 556269.4.peg.2343 | -
L-aspartate oxidase | L-aspartate + O2 => Hydrogen peroxide + H+ + Iminoaspartate | cytoplasm | 1.4.3.16 | 556269.4.2343.peg | -
quinolinate synthase | Dihydroxyacetone phosphate + Iminoaspartate => 2 H2O + phosphate + quinolinate(2-) | cytoplasm | 4.1.99.- | 556269.4.166.peg | -
Nicotinate-Nucleotide Diphosphorylase (Carboxylating) | 2 H+ + 5-Phospho-alpha-D-ribose 1-diphosphate + quinolinate(2-) => CO2 + Nicotinate D-ribonucleotide + Diphosphate | cytoplasm | 2.4.2.19 | 556269.4.165.peg | -
Nicotinate-Nucleotide Adenylyltransferase | ATP + H+ + Nicotinate D-ribonucleotide => Deamino-NAD+ + Diphosphate | cytoplasm | 2.7.7.1, 2.7.7.18 | 556269.4.1401.peg | -
NAD synthase (nh3) | ATP + Deamino-NAD+ + Ammonium => AMP + H+ + NAD+ + Diphosphate | cytoplasm | 6.3.1.5, 6.3.5.1 | 556269.4.182.peg | -
NAD Synthase (Glutamine-Hydrolysing) | ATP + Deamino-NAD+ + L-glutamine + H2O => AMP + L-glutamate + H+ + NAD+ + Diphosphate | cytoplasm | 6.3.5.1 | 556269.4.peg.182 | -
Nicotinate D-Ribonucleotide Phosphohydrolase | H2O + Nicotinate D-ribonucleotide => Nicotinate D-ribonucleoside + phosphate | cytoplasm | 3.1.3.-, 3.1.3.5 | 556269.4.peg.1665 | -
L-aspartate oxidase | L-aspartate + FMN => Reduced FMN + H+ + Iminoaspartate | cytoplasm | 1.4.3.16 | 556269.4.peg.2343 | -
NAD Kinase | ATP + NAD+ => ADP + H+ + NADP+ | cytoplasm | 2.7.1.23 | 556269.4.peg.1213 | -
NAD kinase (dTTP) | dTTP + NAD+ => dTDP + H+ + NADP+ | cytoplasm | 2.7.1.23 | 556269.4.peg.1213 | -
NAPRTase | H+ + Nicotinate + 5-Phospho-alpha-D-ribose 1-diphosphate => Nicotinate D-ribonucleotide + Diphosphate | cytoplasm | 2.4.2.11 | - | -

Genes: 556269.4.peg.2343, 556269.4.2343.peg, 556269.4.peg.1213, 556269.4.182.peg, 556269.4.peg.182, 556269.4.1401.peg, 556269.4.165.peg, 556269.4.peg.1665, 556269.4.166.peg